Pathway: Non-alcoholic fatty liver disease - Zalophus californianus (California sea lion)
KEGG pathway zca04932
Organism: Zalophus californianus (California sea lion) (Eukaryotes > Animals > Mammals > Carnivora)
Derived from the reference map by orthology, which does not show that the pathway is active here.
Class: Human Diseases > Endocrine and metabolic disease

Non-alcoholic fatty liver disease (NAFLD) represents a spectrum ranging from simple steatosis to more severe steatohepatitis with hepatic inflammation and fibrosis, known as nonalcoholic steatohepatitis (NASH). NASH may further lead to cirrhosis and hepatocellular carcinoma (HCC). This map shows a stage-dependent progression of NAFLD. In the first stage of NAFLD, excess lipid accumulation has been demonstrated. The main cause is the induction of insulin resistance, which leads to a defect in insulin suppression of free fatty acids (FAAs) disposal. In addition, two transcription factors, SREBP-1c and PPAR-alpha, activate key enzymes of lipogenesis and increase the synthesis of FAAs in liver. In the second stage, as a consequence of the progression to NASH, the production of reactive oxygen species (ROS) is enhanced due to oxidation stress through mitochondrial beta-oxidation of fatty acids and endoplamic reticulum (ER) stress, leading to lipid peroxidation. The lipid peroxidation can further cause the production of cytokines (Fas ligand, TNF-alpha, IL-8 and TGF), promoting cell death, inflammation and fibrosis. The activation of JNK, which is induced by ER stress, TNF-alpha and FAAs, is also associated with NAFLD progression. Increased JNK promotes cytokine production and initiation of HCC.

Interactions and regulation (reference wiring, genes placed by orthology):
- TNF activates TNFRSF1A.
- TNFRSF1A indirectly activates NFKB1/RELA.
- NFKB1/RELA induces expression of IL6.
- IL6 activates IL6R.
- IL6R indirectly induces expression of SOCS3.
- SOCS3 inhibits IRS1/IRS2.
- IRS1/IRS2 activates PIK3CB group (PIK3CB, PIK3CA, PIK3CD, PIK3R3, PIK3R2, PIK3R1).
- PIK3CB group indirectly activates AKT1/AKT3/AKT2.
- AKT1/AKT3/AKT2 inhibits GSK3A/GSK3B by phosphorylation.
- INS activates INSR.
- INSR activates IRS1/IRS2.
- LEP activates LEPR.
- LEPR indirectly activates PRKAA2 group (PRKAA2, PRKAA1, PRKAB1, PRKAB2, PRKAG2, PRKAG3, PRKAG1, 113912639 [PRKAG]).
- D-Glucose activates MLXIP/MLXIPL/MLX.
- MLXIP/MLXIPL/MLX induces expression of PKLR.
- NR1H3 binds RXRA.
- The complex of NR1H3 + RXRA induces expression of SREBF1.
- ADIPOQ activates ADIPOR2/ADIPOR1.
- ADIPOQ indirectly activates PPARA.
- ADIPOR2/ADIPOR1 indirectly activates PRKAA2 group.
- PPARA binds RXRA.
- Fatty acid indirectly activates PPARA, CDC42 group (CDC42, 113908643 [CDC42], 113920047 [CDC42], 113931995 [CDC42], 113934992 [CDC42], 113936173 [CDC42], 113936412 [CDC42], 118356749 [CDC42]), RAC1/113919987 [RAC1], TNF, ERN1 and EIF2AK3.
- Fatty acid activates FASLG.
- TNF indirectly activates MAPK8/MAPK10/MAPK9.
- MAPK8/MAPK10/MAPK9 activates ITCH by phosphorylation.
- ITCH indirectly activates CASP8.
- CASP8 activates BID.
- BID indirectly activates 113911261 [CYC]/113926974 [CYC].
- 113911261 [CYC]/113926974 [CYC] indirectly activates CASP3 and CASP7.
- RAC1/113919987 [RAC1] activates MAP3K11.
- MAP3K11 indirectly activates MAPK8/MAPK10/MAPK9.
- MAPK8/MAPK10/MAPK9 activates FOS/JUN.
- CDC42 group activates MAP3K11.
- EIF2AK3 phosphorylates EIF2S1.
- EIF2S1 activates ATF4.
- ATF4 activates DDIT3.
- DDIT3 activates BCL2L11.
- BCL2L11 activates BAX.
- ERN1 activates TRAF2 and XBP1.
- XBP1 induces expression of CEBPA.
- TRAF2 activates MAP3K5 and IKBKB.
- MAP3K5 activates MAPK8/MAPK10/MAPK9.
- IKBKB activates NFKB1/RELA.
- NFKB1/RELA induces expression of IL1A/IL1B and TNF.
- FASLG activates FAS.
- FAS indirectly activates CASP8.

Genes:
- SDHA (113928413): succinate dehydrogenase [ubiquinone] flavoprotein subunit, mitochondrial isoform X1 [K00234; EC 1.3.5.1]
- 113908731: succinate dehydrogenase [ubiquinone] iron-sulfur subunit, mitochondrial [K00235; EC 1.3.5.1]
- 113925738: LOW QUALITY PROTEIN: succinate dehydrogenase [ubiquinone] iron-sulfur subunit, mitochondrial-like [K00235; EC 1.3.5.1]
- SDHB (113939295): succinate dehydrogenase [ubiquinone] iron-sulfur subunit, mitochondrial [K00235; EC 1.3.5.1]
- 113915905: succinate dehydrogenase (ubiquinone) cytochrome b560 subunit [K00236]
- SDHC (113932312): succinate dehydrogenase cytochrome b560 subunit, mitochondrial [K00236]
- SDHD (113913831): succinate dehydrogenase [ubiquinone] cytochrome b small subunit, mitochondrial isoform X1 [K00237]
- 113927231: succinate dehydrogenase (ubiquinone) membrane anchor subunit [K00237]
- 113914728: LOW QUALITY PROTEIN: cytochrome b-c1 complex subunit Rieske, mitochondrial-like [K00411; EC 7.1.1.8]
- 113936090: cytochrome b-c1 complex subunit Rieske, mitochondrial [K00411; EC 7.1.1.8]
- CYTB (4355793): cytochrome b [K00412]
- 113926313: ubiquinol-cytochrome c reductase cytochrome c1 subunit [K00413]
- 113917309: ubiquinol-cytochrome c reductase core subunit 1 [K00414]
- 113932530: ubiquinol-cytochrome c reductase core subunit 2 [K00415]
- 113924949: ubiquinol-cytochrome c reductase subunit 6 [K00416]
- 113915330: ubiquinol-cytochrome c reductase subunit 7 [K00417]
- 113916725: ubiquinol-cytochrome c reductase subunit 7 [K00417]
- 113920996: ubiquinol-cytochrome c reductase subunit 7 [K00417]
- 113922904: ubiquinol-cytochrome c reductase subunit 7 [K00417]
- 113929477: ubiquinol-cytochrome c reductase subunit 7 [K00417]
- 113929909: ubiquinol-cytochrome c reductase subunit 7 [K00417]
- 113928989: ubiquinol-cytochrome c reductase subunit 8 [K00418]
- 113912962: ubiquinol-cytochrome c reductase subunit 9 [K00419]
- 113916653: ubiquinol-cytochrome c reductase subunit 10 [K00420]
- 113920123: ubiquinol-cytochrome c reductase subunit 10 [K00420]
- PIK3CB (113917022): phosphatidylinositol 4,5-bisphosphate 3-kinase catalytic subunit beta isoform isoform X1 [K00922; EC 2.7.1.153]
- PIK3CA (113918898): phosphatidylinositol 4,5-bisphosphate 3-kinase catalytic subunit alpha isoform [K00922; EC 2.7.1.153]
- PIK3CD (113924761): phosphatidylinositol 4,5-bisphosphate 3-kinase catalytic subunit delta isoform isoform X1 [K00922; EC 2.7.1.153]
- BAX (113935677): apoptosis regulator BAX isoform X1 [K02159]
- CASP3 (113924509): caspase-3 isoform X1 [K02187; EC 3.4.22.56]
- COX1 (4355790): cytochrome c oxidase subunit I [K02256; EC 7.1.1.9]
- COX2 (4355791): cytochrome c oxidase subunit II [K02261]
- COX3 (4355792): cytochrome c oxidase subunit III [K02262]
- 113923759: cytochrome c oxidase subunit 4 [K02263]
- 113930718: cytochrome c oxidase subunit 4 [K02263]
- 113935939: cytochrome c oxidase subunit 4 [K02263]
- 113936988: cytochrome c oxidase subunit 4 [K02263]
- 113910035: cytochrome c oxidase subunit 5a [K02264]
- 113924373: cytochrome c oxidase subunit 5b [K02265]
- 113937506: cytochrome c oxidase subunit 5b [K02265]
- 113911411: cytochrome c oxidase subunit 6a [K02266]
- 113912698: cytochrome c oxidase subunit 6a [K02266]
- 113912785: cytochrome c oxidase subunit 6a [K02266]
- 113922885: cytochrome c oxidase subunit 6a [K02266]
- 113932138: cytochrome c oxidase subunit 6a [K02266]
- 113933286: cytochrome c oxidase subunit 6a [K02266]
- 113937313: cytochrome c oxidase subunit 6a [K02266]
- 113919493: cytochrome c oxidase subunit 6b [K02267]
- 113920877: cytochrome c oxidase subunit 6b [K02267]
- 113922861: cytochrome c oxidase subunit 6b [K02267]
- 113928873: cytochrome c oxidase subunit 6b [K02267]
- 113932787: cytochrome c oxidase subunit 6b [K02267]
- 113933690: cytochrome c oxidase subunit 6b [K02267]
- 113935658: cytochrome c oxidase subunit 6b [K02267]
- 113935893: cytochrome c oxidase subunit 6b [K02267]
- 113936123: cytochrome c oxidase subunit 6b [K02267]
- 113910988: cytochrome c oxidase subunit 6c [K02268]
- 113922735: cytochrome c oxidase subunit 6c [K02268]
- 118356769: cytochrome c oxidase subunit 6c [K02268]
- 113914679: cytochrome c oxidase subunit 7a [K02270]
- 113922403: cytochrome c oxidase subunit 7a [K02270]
- 113925227: cytochrome c oxidase subunit 7a [K02270]
- 113927616: cytochrome c oxidase subunit 7a [K02270]
- 113935661: cytochrome c oxidase subunit 7a [K02270]
- 113936745: cytochrome c oxidase subunit 7a [K02270]
- COX7A2L (113938347): cytochrome c oxidase subunit 7a [K02270]
- 118356054: cytochrome c oxidase subunit 7a [K02270]
- 118356194: cytochrome c oxidase subunit 7a [K02270]
- 113914243: cytochrome c oxidase subunit 7b [K02271]
- 113915131: cytochrome c oxidase subunit 7b [K02271]
- 113919563: cytochrome c oxidase subunit 7b [K02271]
- 113925088: cytochrome c oxidase subunit 7b [K02271]
- 113931503: cytochrome c oxidase subunit 7b [K02271]
- 118356894: cytochrome c oxidase subunit 7b [K02271]
- 113908893: cytochrome c oxidase subunit 7c [K02272]
- 113913901: cytochrome c oxidase subunit 7c [K02272]
- 113917812: cytochrome c oxidase subunit 7c [K02272]
- 113924844: cytochrome c oxidase subunit 7c [K02272]
- 113929849: cytochrome c oxidase subunit 7c [K02272]
- 113931482: cytochrome c oxidase subunit 7c [K02272]
- 113938009: cytochrome c oxidase subunit 7c [K02272]
- 113914501: cytochrome c oxidase subunit 8 [K02273]
- 113923771: cytochrome c oxidase subunit 8 [K02273]
- 113924066: cytochrome c oxidase subunit 8 [K02273]
- 113927572: cytochrome c oxidase subunit 8 [K02273]
- 113932958: cytochrome c oxidase subunit 8 [K02273]
- 113938694: cytochrome c oxidase subunit 8 [K02273]
- NFKB1 (113924266): nuclear factor NF-kappa-B p105 subunit isoform X1 [K02580]
- PIK3R3 (113911688): phosphatidylinositol 3-kinase regulatory subunit gamma isoform X1 [K02649]
- PIK3R2 (113917179): phosphatidylinositol 3-kinase regulatory subunit beta [K02649]
- PIK3R1 (113928897): phosphatidylinositol 3-kinase regulatory subunit alpha isoform X1 [K02649]
- GSK3B (113918509): glycogen synthase kinase-3 beta isoform X1 [K03083; EC 2.7.11.26]
- TNF (113927740): tumor necrosis factor [K03156]
- TNFRSF1A (113922015): tumor necrosis factor receptor superfamily member 1A [K03158]
- TRAF2 (113934602): TNF receptor-associated factor 2 isoform X1 [K03173; EC 2.3.2.27]
- EIF2S1 (113909121): eukaryotic translation initiation factor 2 subunit 1 [K03237]
- NDUFS1 (113919936): NADH-ubiquinone oxidoreductase 75 kDa subunit, mitochondrial [K03934; EC 7.1.1.2]
- NDUFS2 (113932201): NADH dehydrogenase [ubiquinone] iron-sulfur protein 2, mitochondrial isoform X1 [K03935; EC 7.1.1.2]
- NDUFS3 (113913911): NADH dehydrogenase [ubiquinone] iron-sulfur protein 3, mitochondrial [K03936; EC 7.1.1.2]
- 113911645: NADH dehydrogenase (ubiquinone) Fe-S protein 4 [K03937]
- NDUFS4 (113929521): NADH dehydrogenase [ubiquinone] iron-sulfur protein 4, mitochondrial [K03937]
- 113931189: NADH dehydrogenase (ubiquinone) Fe-S protein 4 [K03937]
- 113927778: NADH dehydrogenase (ubiquinone) Fe-S protein 5 [K03938]
- NDUFS5 (113927801): NADH dehydrogenase [ubiquinone] iron-sulfur protein 5 [K03938]
- 113937005: NADH dehydrogenase (ubiquinone) Fe-S protein 5 [K03938]
- NDUFS6 (113929658): NADH dehydrogenase [ubiquinone] iron-sulfur protein 6, mitochondrial isoform X1 [K03939]
- NDUFS7 (113916151): NADH dehydrogenase [ubiquinone] iron-sulfur protein 7, mitochondrial isoform X1 [K03940; EC 7.1.1.2]
- NDUFS8 (113914353): NADH dehydrogenase [ubiquinone] iron-sulfur protein 8, mitochondrial [K03941; EC 7.1.1.2]
- NDUFV1 (113915204): NADH dehydrogenase [ubiquinone] flavoprotein 1, mitochondrial [K03942; EC 7.1.1.2]
- NDUFV2 (113912409): NADH dehydrogenase [ubiquinone] flavoprotein 2, mitochondrial isoform X1 [K03943; EC 7.1.1.2]
- 113914779: NADH dehydrogenase [ubiquinone] flavoprotein 2, mitochondrial-like [K03943; EC 7.1.1.2]
- 113920393: NADH dehydrogenase [ubiquinone] flavoprotein 2, mitochondrial-like [K03943; EC 7.1.1.2]
- NDUFV3 (113918208): NADH dehydrogenase [ubiquinone] flavoprotein 3, mitochondrial isoform X1 [K03944]
- 113928501: NADH dehydrogenase (ubiquinone) flavoprotein 3 [K03944]
- 113908037: NADH dehydrogenase (ubiquinone) 1 alpha subcomplex subunit 1 [K03945]
- 113909655: NADH dehydrogenase (ubiquinone) 1 alpha subcomplex subunit 1 [K03945]
- 113914078: NADH dehydrogenase (ubiquinone) 1 alpha subcomplex subunit 1 [K03945]
- 113917199: NADH dehydrogenase (ubiquinone) 1 alpha subcomplex subunit 1 [K03945]
- 113917862: NADH dehydrogenase (ubiquinone) 1 alpha subcomplex subunit 1 [K03945]
- 113918892: NADH dehydrogenase (ubiquinone) 1 alpha subcomplex subunit 1 [K03945]
- 113920583: NADH dehydrogenase (ubiquinone) 1 alpha subcomplex subunit 1 [K03945]
- 113920690: NADH dehydrogenase (ubiquinone) 1 alpha subcomplex subunit 1 [K03945]
- 113922818: NADH dehydrogenase (ubiquinone) 1 alpha subcomplex subunit 1 [K03945]
- 113929533: NADH dehydrogenase (ubiquinone) 1 alpha subcomplex subunit 1 [K03945]
- NDUFA1 (113931401): NADH dehydrogenase [ubiquinone] 1 alpha subcomplex subunit 1 [K03945]
- 113934784: NADH dehydrogenase (ubiquinone) 1 alpha subcomplex subunit 1 [K03945]
- 113937435: NADH dehydrogenase (ubiquinone) 1 alpha subcomplex subunit 1 [K03945]
- 118356633: NADH dehydrogenase (ubiquinone) 1 alpha subcomplex subunit 1 [K03945]
- 118356882: NADH dehydrogenase (ubiquinone) 1 alpha subcomplex subunit 1 [K03945]
- 113919327: NADH dehydrogenase (ubiquinone) 1 alpha subcomplex subunit 2 [K03946]
- NDUFA2 (113929103): NADH dehydrogenase [ubiquinone] 1 alpha subcomplex subunit 2 [K03946]
- 113911583: NADH dehydrogenase (ubiquinone) 1 alpha subcomplex subunit 3 [K03947]
- 113914357: NADH dehydrogenase (ubiquinone) 1 alpha subcomplex subunit 3 [K03947]
- 113914893: NADH dehydrogenase (ubiquinone) 1 alpha subcomplex subunit 3 [K03947]
- 113922790: NADH dehydrogenase (ubiquinone) 1 alpha subcomplex subunit 3 [K03947]
- 113931319: NADH dehydrogenase (ubiquinone) 1 alpha subcomplex subunit 3 [K03947]
- NDUFA3 (113935895): NADH dehydrogenase [ubiquinone] 1 alpha subcomplex subunit 3 [K03947]
- 113909155: NADH dehydrogenase (ubiquinone) 1 alpha subcomplex subunit 4 [K03948]
- 113911381: NADH dehydrogenase (ubiquinone) 1 alpha subcomplex subunit 4 [K03948]
- COXFA4 (113911895): cytochrome c oxidase subunit NDUFA4 [K03948]
- 113915657: NADH dehydrogenase (ubiquinone) 1 alpha subcomplex subunit 4 [K03948]
- 113918704: NADH dehydrogenase (ubiquinone) 1 alpha subcomplex subunit 4 [K03948]
- COXFA4L2 (113921503): NADH dehydrogenase [ubiquinone] 1 alpha subcomplex subunit 4-like 2 [K03948]
- 113931398: NADH dehydrogenase (ubiquinone) 1 alpha subcomplex subunit 4 [K03948]
- 113933567: NADH dehydrogenase (ubiquinone) 1 alpha subcomplex subunit 4 [K03948]
- 113937504: NADH dehydrogenase (ubiquinone) 1 alpha subcomplex subunit 4 [K03948]
- 113938051: NADH dehydrogenase (ubiquinone) 1 alpha subcomplex subunit 4 [K03948]
- 113938352: NADH dehydrogenase (ubiquinone) 1 alpha subcomplex subunit 4 [K03948]
- NDUFA5 (113911734): NADH dehydrogenase [ubiquinone] 1 alpha subcomplex subunit 5 isoform X1 [K03949]
- 113919925: NADH dehydrogenase (ubiquinone) 1 alpha subcomplex subunit 5 [K03949]
- 113923802: NADH dehydrogenase (ubiquinone) 1 alpha subcomplex subunit 5 [K03949]
- 113927239: NADH dehydrogenase (ubiquinone) 1 alpha subcomplex subunit 5 [K03949]
- 113928925: NADH dehydrogenase (ubiquinone) 1 alpha subcomplex subunit 5 [K03949]
- NDUFA6 (113921591): NADH dehydrogenase [ubiquinone] 1 alpha subcomplex subunit 6 [K03950]
- NDUFA7 (113917598): NADH dehydrogenase [ubiquinone] 1 alpha subcomplex subunit 7 [K03951]
- NDUFA8 (113934048): NADH dehydrogenase [ubiquinone] 1 alpha subcomplex subunit 8 [K03952]
- NDUFA9 (113922724): NADH dehydrogenase [ubiquinone] 1 alpha subcomplex subunit 9, mitochondrial [K03953]
- NDUFA10 (113920580): NADH dehydrogenase [ubiquinone] 1 alpha subcomplex subunit 10, mitochondrial [K03954]
- NDUFAB1 (113932454): acyl carrier protein, mitochondrial [K03955]
- NDUFA11 (113916759): NADH dehydrogenase [ubiquinone] 1 alpha subcomplex subunit 11 [K03956]
- NDUFB1 (113908954): NADH dehydrogenase [ubiquinone] 1 beta subcomplex subunit 1 [K03957]
- 113911795: NADH dehydrogenase (ubiquinone) 1 beta subcomplex subunit 1 [K03957]
- 113912479: NADH dehydrogenase (ubiquinone) 1 beta subcomplex subunit 1 [K03957]
- 113916205: NADH dehydrogenase (ubiquinone) 1 beta subcomplex subunit 1 [K03957]
- 113925679: NADH dehydrogenase (ubiquinone) 1 beta subcomplex subunit 1 [K03957]
- NDUFB2 (113911619): NADH dehydrogenase [ubiquinone] 1 beta subcomplex subunit 2, mitochondrial [K03958]
- NDUFB3 (113920563): NADH dehydrogenase [ubiquinone] 1 beta subcomplex subunit 3 [K03959]
- NDUFB4 (113918479): NADH dehydrogenase [ubiquinone] 1 beta subcomplex subunit 4 [K03960]
- 118356917: NADH dehydrogenase (ubiquinone) 1 beta subcomplex subunit 4 [K03960]
- NDUFB5 (113917957): NADH dehydrogenase [ubiquinone] 1 beta subcomplex subunit 5, mitochondrial [K03961]
- NDUFB6 (113933996): NADH dehydrogenase [ubiquinone] 1 beta subcomplex subunit 6 isoform X1 [K03962]
- NDUFB7 (113916286): NADH dehydrogenase [ubiquinone] 1 beta subcomplex subunit 7 [K03963]
- NDUFB8 (113923573): NADH dehydrogenase [ubiquinone] 1 beta subcomplex subunit 8, mitochondrial [K03964]
- NDUFB9 (113936929): NADH dehydrogenase [ubiquinone] 1 beta subcomplex subunit 9 [K03965]
- 118356796: NADH dehydrogenase (ubiquinone) 1 beta subcomplex subunit 9 [K03965]
- NDUFB10 (113933001): NADH dehydrogenase [ubiquinone] 1 beta subcomplex subunit 10 [K03966]
- 113924059: NADH dehydrogenase (ubiquinone) 1 subunit C1 [K03967]
- NDUFC1 (113925439): NADH dehydrogenase [ubiquinone] 1 subunit C1, mitochondrial isoform X1 [K03967]
- NDUFC2 (113914678): NADH dehydrogenase [ubiquinone] 1 subunit C2 [K03968]
- ATF4 (113921771): cyclic AMP-dependent transcription factor ATF-4 [K04374]
- FOS (113910278): proto-oncogene c-Fos [K04379]
- IL1A (113938273): interleukin-1 alpha isoform X1 [K04383]
- FASLG (113931754): tumor necrosis factor ligand superfamily member 6 [K04389]
- FAS (113921804): tumor necrosis factor receptor superfamily member 6 [K04390]
- 113919987: Ras-related C3 botulinum toxin substrate 1 [K04392]
- RAC1 (113932378): ras-related C3 botulinum toxin substrate 1 [K04392]
- 113908643: cell division control protein 42 [K04393]
- 113920047: cell division control protein 42 [K04393]
- CDC42 (113929757): cell division control protein 42 homolog isoform X1 [K04393]
- 113931995: cell division control protein 42 [K04393]
- 113934992: cell division control protein 42 [K04393]
- 113936173: cell division control protein 42 [K04393]
- 113936412: cell division control protein 42 [K04393]
- 118356749: cell division control protein 42 [K04393]
- CASP7 (113923463): caspase-7 isoform X1 [K04397; EC 3.4.22.60]
- CASP8 (113919983): caspase-8 [K04398; EC 3.4.22.61]
- MAP3K11 (113913949): mitogen-activated protein kinase kinase kinase 11 [K04419; EC 2.7.11.25]
- MAP3K5 (113927218): mitogen-activated protein kinase kinase kinase 5 isoform X1 [K04426; EC 2.7.11.25]
- MAPK8 (113922602): mitogen-activated protein kinase 8 isoform X1 [K04440; EC 2.7.11.24]
- MAPK10 (113925863): mitogen-activated protein kinase 10 isoform X1 [K04440; EC 2.7.11.24]
- MAPK9 (113928769): mitogen-activated protein kinase 9 isoform X1 [K04440; EC 2.7.11.24]
- MAPK12 (113921975): mitogen-activated protein kinase 12 isoform X1 [K04441; EC 2.7.11.24]
- MAPK11 (113923113): mitogen-activated protein kinase 11 isoform X1 [K04441; EC 2.7.11.24]
- MAPK14 (113926549): mitogen-activated protein kinase 14 isoform X1 [K04441; EC 2.7.11.24]
- MAPK13 (113927499): mitogen-activated protein kinase 13 isoform X1 [K04441; EC 2.7.11.24]
- JUN (113939569): transcription factor AP-1 [K04448]
- DDIT3 (113922091): DNA damage-inducible transcript 3 protein [K04452]
- AKT1 (113910017): RAC-alpha serine/threonine-protein kinase isoform X1 [K04456; EC 2.7.11.1]
- AKT3 (113932035): RAC-gamma serine/threonine-protein kinase isoform X1 [K04456; EC 2.7.11.1]
- AKT2 (113935537): RAC-beta serine/threonine-protein kinase isoform X1 [K04456; EC 2.7.11.1]
- IL1B (113937839): interleukin-1 beta [K04519]
- INS (113914580): insulin [K04526]
- INSR (113916517): insulin receptor isoform X1 [K04527; EC 2.7.10.1]
- SOCS3 (113939748): suppressor of cytokine signaling 3 [K04696]
- BID (113922975): BH3-interacting domain death agonist isoform X1 [K04726]
- RELA (113914948): transcription factor p65 [K04735]
- IL6R (113932706): interleukin-6 receptor subunit alpha isoform X1 [K05055]
- LEPR (113914272): leptin receptor isoform X1 [K05062]
- IL6 (113911910): interleukin-6 [K05405]
- LEP (113911436): leptin [K05424]
- ITCH (113937583): E3 ubiquitin-protein ligase Itchy homolog isoform X1 [K05632; EC 2.3.2.26]
- IRS2 (113919723): insulin receptor substrate 2 [K07187]
- SREBF1 (113939029): sterol regulatory element-binding protein 1 isoform X1 [K07197]
- PRKAA2 (113928868): 5'-AMP-activated protein kinase catalytic subunit alpha-2 isoform X1 [K07198; EC 2.7.11.31]
- PRKAA1 (113929208): LOW QUALITY PROTEIN: 5'-AMP-activated protein kinase catalytic subunit alpha-1 [K07198; EC 2.7.11.31]
- PRKAB1 (113913271): 5'-AMP-activated protein kinase subunit beta-1 isoform X1 [K07199]
- PRKAB2 (113934482): 5'-AMP-activated protein kinase subunit beta-2 isoform X1 [K07199]
- PRKAG2 (113911510): 5'-AMP-activated protein kinase subunit gamma-2 isoform X1 [K07200]
- 113912639: 5'-AMP-activated protein kinase, regulatory gamma subunit [K07200]
- PRKAG3 (113920067): 5'-AMP-activated protein kinase subunit gamma-3 [K07200]
- PRKAG1 (113921957): 5'-AMP-activated protein kinase subunit gamma-1 isoform X1 [K07200]
- IKBKB (113924180): LOW QUALITY PROTEIN: inhibitor of nuclear factor kappa-B kinase subunit beta [K07209; EC 2.7.11.10]
- PPARA (113921263): peroxisome proliferator-activated receptor alpha [K07294]
- ADIPOQ (113918520): adiponectin [K07296]
- ADIPOR2 (113921449): LOW QUALITY PROTEIN: adiponectin receptor protein 2 [K07297]
- ADIPOR1 (113932510): adiponectin receptor protein 1 [K07297]
- 113923429: cytochrome P450 2E1 [K07415; EC 1.14.14.-]
- RXRA (113934741): retinoic acid receptor RXR-alpha isoform X1 [K08524]
- PPARG (113918247): peroxisome proliferator-activated receptor gamma isoform X1 [K08530]
- NR1H3 (113913862): liver X receptor alpha [K08536]
- 113911261: cytochrome c [K08738]
- 113926974: cytochrome c [K08738]
- GSK3A (113936587): glycogen synthase kinase-3 alpha [K08822; EC 2.7.11.26]
- ERN1 (113939180): serine/threonine-protein kinase/endoribonuclease IRE1 isoform X1 [K08852; EC 2.7.11.1, 3.1.26.-]
- EIF2AK3 (113937908): eukaryotic translation initiation factor 2-alpha kinase 3 isoform X1 [K08860; EC 2.7.11.1]
- XBP1 (113913021): X-box-binding protein 1 [K09027]
- CEBPA (113936709): CCAAT/enhancer binding protein (C/EBP), alpha [K09055]
- MLXIP (113912620): MAX-like protein X [K09113]
- MLXIPL (113933434): MAX-like protein X [K09113]
- MLX (113939597): MAX-like protein X [K09113]
- CXCL8 (113925270): interleukin-8 [K10030]
- NDUFB11 (113930220): NADH dehydrogenase [ubiquinone] 1 beta subcomplex subunit 11, mitochondrial [K11351]
- NDUFA12 (113922087): NADH dehydrogenase [ubiquinone] 1 alpha subcomplex subunit 12 [K11352]
- NDUFA13 (113918932): NADH dehydrogenase [ubiquinone] 1 alpha subcomplex subunit 13 [K11353]
- PKLR (113932065): pyruvate kinase PKLR [K12406; EC 2.7.1.40]
- TGFB1 (113936424): transforming growth factor beta-1 proprotein isoform X1 [K13375]
- IRS1 (113920032): insulin receptor substrate 1 [K16172]
- BCL2L11 (113937311): bcl-2-like protein 11 isoform X1 [K16341]
